# Protein homeostasis > ubiquitin-proteasome system > 26S proteasome > 20S core particle > beta-type components > component beta type-2

Organism: Zea mays
Source: MapMan bin assignment (PLAZA 5.0)

Genes assigned to this bin (2):
- LOC100283485 (uncharacterized LOC100283485)
- LOC100216834 (uncharacterized LOC100216834)

Identifier: 19.2.5.1.2.2
Parent bin: Protein homeostasis > ubiquitin-proteasome system > 26S proteasome > 20S core particle > beta-type components
